A KEGG organism pathway
Organism: Pterocles gutturalis (yellow-throated sandgrouse) (Eukaryotes > Animals > Birds > other Neoaves)
Projected from a reference pathway through KEGG orthologs, so not all of it need apply to this organism.

Genes
RPSA (104463883): 40S ribosomal protein SA [K02998]
RPS2 (104458647): 40S ribosomal protein S2 [K02981]
RPS3A (104466340): 40S ribosomal protein S3a [K02984]
RPS4X (104466528): 40S ribosomal protein S4, X isoform isoform X1 [K02987]
RPS6 (104459875): 40S ribosomal protein S6 [K02991]
RPS7 (104462786): 40S ribosomal protein S7 [K02993]
RPS8 (104466097): 40S ribosomal protein S8 [K02995]
RPS10 (104460516): 40S ribosomal protein S10 [K02947]
RPS12 (104471493): 40S ribosomal protein S12 [K02951]
RPS13 (104461548): 40S ribosomal protein S13 [K02953]
RPS14 (104459127): 40S ribosomal protein S14 [K02955]
RPS15 (104460820): 40S ribosomal protein S15 [K02958]
RPS15A (104472506): 40S ribosomal protein S15a [K02957]
RPS16 (104468283): 40S ribosomal protein S16 [K02960]
RPS17 (104463749): 40S ribosomal protein S17 [K02962]
RPS20 (104470918): 40S ribosomal protein S20 [K02969]
104466010: LOW QUALITY PROTEIN: 40S ribosomal protein S21-like [K02971]
RPS23 (104459016): 40S ribosomal protein S23 [K02973]
RPS24 (104464613): 40S ribosomal protein S24 isoform X1 [K02974]
RPS25 (104466549): 40S ribosomal protein S25 [K02975]
RPS27L (104464764): 40S ribosomal protein S27-like [K02978]
RPS27A (104458371): ubiquitin-40S ribosomal protein S27a [K02977]
RPS29 (104466493): 40S ribosomal protein S29 [K02980]
FAU (104464384): ubiquitin-like protein fubi and ribosomal protein S30 [K02983]
MRPS2 (104462692): 28S ribosomal protein S2, mitochondrial [K02967]
MRPS6 (104470319): 28S ribosomal protein S6, mitochondrial [K02990]
MRPS7 (104471719): 28S ribosomal protein S7, mitochondrial [K02992]
MRPS9 (104465120): 28S ribosomal protein S9, mitochondrial isoform X1 [K02996]
MRPS10 (104460004): 28S ribosomal protein S10, mitochondrial [K02946]
MRPS11 (104465066): 28S ribosomal protein S11, mitochondrial [K02948]
MRPS14 (104459314): 28S ribosomal protein S14, mitochondrial [K02954]
MRPS15 (104463819): 28S ribosomal protein S15, mitochondrial [K02956]
MRPS17 (104460619): 28S ribosomal protein S17, mitochondrial [K02961]
MRPS18C (104458397): 28S ribosomal protein S18c, mitochondrial [K02963]
MRPS18A (104465773): 28S ribosomal protein S18a, mitochondrial [K02963]
MRPS23 (104467629): 28S ribosomal protein S23, mitochondrial [K17402]
MRPS25 (104458068): 28S ribosomal protein S25, mitochondrial [K17404]
MRPS26 (104460003): 28S ribosomal protein S26, mitochondrial [K17405]
MRPS27 (104466269): LOW QUALITY PROTEIN: 28S ribosomal protein S27, mitochondrial [K17406]
MRPS28 (104463699): 28S ribosomal protein S28, mitochondrial [K17407]
DAP3 (104458611): 28S ribosomal protein S29, mitochondrial [K17408]
MRPS30 (104471958): 28S ribosomal protein S30, mitochondrial [K17409]
MRPS31 (104460635): 28S ribosomal protein S31, mitochondrial [K17410]
MRPS33 (104459510): 28S ribosomal protein S33, mitochondrial [K17411]
MRPS35 (104459111): 28S ribosomal protein S35, mitochondrial [K17413]
KGD4 (104460322): 28S ribosomal protein S36, mitochondrial [K17414]
AURKAIP1 (104461130): aurora kinase A-interacting protein [K16830]
PTCD3 (104458341): pentatricopeptide repeat domain-containing protein 3, mitochondrial [K17659]
RPL3 (104463177): 60S ribosomal protein L3 [K02925]
RPL3L (104469438): 60S ribosomal protein L3-like [K02925]
RPL4 (104457532): 60S ribosomal protein L4 [K02930]
RPL5 (104463433): 60S ribosomal protein L5 [K02932]
RPL6 (104458489): 60S ribosomal protein L6 [K02934]
RPL7 (104463767): 60S ribosomal protein L7 [K02937]
RPL7A (104458785): 60S ribosomal protein L7a [K02936]
RPL8 (104462068): 60S ribosomal protein L8 [K02938]
RPL9 (104470867): 60S ribosomal protein L9 [K02940]
RPL10A (104463462): 60S ribosomal protein L10a [K02865]
RPL11 (104469891): 60S ribosomal protein L11 [K02868]
RPL12 (104457934): 60S ribosomal protein L12 [K02870]
RPL13 (104465161): 60S ribosomal protein L13 [K02873]
RPL14 (104457416): 60S ribosomal protein L14 [K02875]
RPL15 (104459505): 60S ribosomal protein L15 [K02877]
RPL17 (104459805): 60S ribosomal protein L17 [K02880]
RPL18A (104461284): 60S ribosomal protein L18a [K02882]
RPL19 (104468057): 60S ribosomal protein L19 [K02885]
RPL21 (104465863): 60S ribosomal protein L21 [K02889]
RPL22L1 (104459749): 60S ribosomal protein L22-like 1 [K02891]
RPL23 (104469318): 60S ribosomal protein L23 [K02894]
RPL23A (104466423): 60S ribosomal protein L23a [K02893]
RSL24D1 (104459663): probable ribosome biogenesis protein RLP24 [K02896]
RPL24 (104459732): 60S ribosomal protein L24 [K02896]
104459211: 60S ribosomal protein L26 [K02898]
RPL27 (104466867): LOW QUALITY PROTEIN: 60S ribosomal protein L27 [K02901]
RPL27A (104459425): 60S ribosomal protein L27a [K02900]
RPL29 (104466944): 60S ribosomal protein L29 [K02905]
RPL30 (104465761): 60S ribosomal protein L30 [K02908]
RPL31 (104459386): 60S ribosomal protein L31 [K02910]
RPL32 (104464597): 60S ribosomal protein L32 [K02912]
RPL34 (104460122): 60S ribosomal protein L34 [K02915]
RPL35 (104463172): 60S ribosomal protein L35 [K02918]
RPL35A (104460381): 60S ribosomal protein L35a [K02917]
RPL36 (104466132): 60S ribosomal protein L36 [K02920]
RPL37 (104459439): 60S ribosomal protein L37 [K02922]
RPL37A (104466857): 60S ribosomal protein L37a [K02921]
RPL39 (104458154): 60S ribosomal protein L39 [K02924]
104462442: 60S ribosomal protein L36a [K02929]
RPLP0 (104468030): 60S acidic ribosomal protein P0 [K02941]
RPLP2 (104459307): 60S acidic ribosomal protein P2 [K02943]
MRPL1 (104458832): 39S ribosomal protein L1, mitochondrial [K02863]
MRPL3 (104459657): 39S ribosomal protein L3, mitochondrial [K02906]
MRPL10 (104461982): 39S ribosomal protein L10, mitochondrial [K02864]
MRPL13 (104470519): 39S ribosomal protein L13, mitochondrial [K02871]
MRPL14 (104462480): 39S ribosomal protein L14, mitochondrial [K02874]
MRPL15 (104459977): 39S ribosomal protein L15, mitochondrial [K02876]
MRPL17 (104471050): 39S ribosomal protein L17, mitochondrial [K02879]
MRPL18 (104460754): 39S ribosomal protein L18, mitochondrial [K02881]
MRPL19 (104458369): 39S ribosomal protein L19, mitochondrial [K02884]
MRPL20 (104458700): 39S ribosomal protein L20, mitochondrial [K02887]
MRPL21 (104461099): 39S ribosomal protein L21, mitochondrial [K02888]
MRPL22 (104464231): 39S ribosomal protein L22, mitochondrial [K02890]
104460165: 39S ribosomal protein L23, mitochondrial-like [K02892]
MRPL27 (104458110): 39S ribosomal protein L27, mitochondrial [K02899]
MRPL30 (104471241): 39S ribosomal protein L30, mitochondrial [K02907]
MRPL32 (104458070): 39S ribosomal protein L32, mitochondrial [K02911]
MRPL33 (104460600): 39S ribosomal protein L33, mitochondrial [K02913]
MRPL35 (104464011): LOW QUALITY PROTEIN: 39S ribosomal protein L35, mitochondrial [K02916]
MRPL37 (104468006): 39S ribosomal protein L37, mitochondrial [K17418]
MRPL38 (104464550): LOW QUALITY PROTEIN: 39S ribosomal protein L38, mitochondrial [K17419]
MRPL39 (104458124): 39S ribosomal protein L39, mitochondrial [K17420]
MRPL40 (104457725): 39S ribosomal protein L40, mitochondrial [K17421]
MRPL41 (104457905): 39S ribosomal protein L41, mitochondrial [K17422]
MRPL42 (104464813): 39S ribosomal protein L42, mitochondrial [K17423]
MRPL44 (104459539): 39S ribosomal protein L44, mitochondrial [K17425; EC 3.1.26.-]
MRPL45 (104464471): 39S ribosomal protein L45, mitochondrial [K17426]
MRPL46 (104466990): 39S ribosomal protein L46, mitochondrial [K17427]
MRPL47 (104459055): 39S ribosomal protein L47, mitochondrial [K17428]
MRPL48 (104460097): 39S ribosomal protein L48, mitochondrial [K17429]
MRPL50 (104458338): 39S ribosomal protein L50, mitochondrial [K17431]
MRPL51 (104458212): 39S ribosomal protein L51, mitochondrial [K17432]
MRPL53 (104458142): 39S ribosomal protein L53, mitochondrial [K17434]
MRPL54 (104458856): 39S ribosomal protein L54, mitochondrial [K17435]
MRPL57 (104464368): ribosomal protein 63, mitochondrial [K29076]
MRPL58 (104459966): peptidyl-tRNA hydrolase ICT1, mitochondrial [K15033; EC 3.1.1.29]

The pathway described above: Ribosome - Pterocles gutturalis (yellow-throated sandgrouse)
KEGG pathway pguu03010
Class: Genetic Information Processing > Translation
